L-kynurenine degradation in Alkalisalibacterium limincola

Class: Amino-acid degradation. Proteins placed by automatic annotation (unreviewed entries).

Sub-pathway: L-alanine and anthranilate from L-kynurenine
Step 1 of 1: kynureninase (EC 3.7.1.3). Genes: kynU (FU658_05680, A0A5C8KYE7)
  L-kynurenine + H2O = anthranilate + L-alanine + H(+) [RHEA:16813]
  3-hydroxy-L-kynurenine + H2O = 3-hydroxyanthranilate + L-alanine + H(+) [RHEA:25143]
